A KEGG organism pathway
Organism: Halovivax ruber (Prokaryotes > Archaea > Methanobacteriota > Halovivax)
Derived from the reference map by orthology, which does not show that the pathway is active here.

[Reaction sequence 1]
Step 1: UDP => dUDP. dUDP + Thioredoxin disulfide + H2O <=> Thioredoxin + UDP (R02018, EC 1.17.4.1). Catalysed by ribonucleoside-diphosphate reductase alpha chain: Halru_2734, Halru_2113; ribonucleoside-diphosphate reductase beta chain: Halru_2630, Halru_2733.
Step 2: dUDP <=> dUTP. ATP + dUDP <=> ADP + dUTP (R02331, EC 2.7.4.6). Catalysed by nucleoside-diphosphate kinase: Halru_1728.
Step 3: dUTP => dUMP. dUTP + H2O <=> dUMP + Diphosphate (R02100, EC 3.6.1.23). Catalysed by dUTP diphosphatase: Halru_0543.
Step 4: dUMP => dTMP. dUMP + 5,10-Methylenetetrahydrofolate <=> Dihydrofolate + dTMP (R02101, EC 2.1.1.45). Catalysed by thymidylate synthase: Halru_1455.
Step 5: dTMP => dTDP. ATP + dTMP <=> ADP + dTDP (R02094, EC 2.7.4.9). Catalysed by dTMP kinase: Halru_0968.
Step 6: dTDP <=> dTTP. ATP + dTDP <=> ADP + dTTP (R02093, EC 2.7.4.6). Catalysed by nucleoside-diphosphate kinase: Halru_1728.

[Reaction sequence 2]
Step 1: UMP <=> UDP. ATP + UMP <=> ADP + UDP (R00158, EC 2.7.4.22). Catalysed by uridylate kinase: Halru_2780.
Step 2: UDP <=> UTP. ATP + UDP <=> ADP + UTP (R00156, EC 2.7.4.6). Catalysed by nucleoside-diphosphate kinase: Halru_1728.
Step 3: UTP => CTP. ATP + UTP + Ammonia <=> ADP + Orthophosphate + CTP (R00571, EC 6.3.4.2). Catalysed by CTP synthase: Halru_0672. Alternatively: ATP + UTP + L-Glutamine + H2O <=> ADP + Orthophosphate + CTP + L-Glutamate (R00573, EC 6.3.4.2). Catalysed by CTP synthase: Halru_0672.
Step 4: CTP <=> CDP. ATP + CDP <=> ADP + CTP (R00570, EC 2.7.4.6). Catalysed by nucleoside-diphosphate kinase: Halru_1728.

[Reaction sequence 3]
Step 1: ADP => dADP. dADP + Thioredoxin disulfide + H2O <=> Thioredoxin + ADP (R02017, EC 1.17.4.1). Catalysed by ribonucleoside-diphosphate reductase alpha chain: Halru_2734, Halru_2113; ribonucleoside-diphosphate reductase beta chain: Halru_2630, Halru_2733.
Step 2: dADP => dATP. ATP + dADP <=> ADP + dATP (R01137, EC 2.7.4.6). Catalysed by nucleoside-diphosphate kinase: Halru_1728.
Step 3: New starting compound: GDP => dGDP. dGDP + Thioredoxin disulfide + H2O <=> GDP + Thioredoxin (R02019, EC 1.17.4.1). Catalysed by ribonucleoside-diphosphate reductase alpha chain: Halru_2734, Halru_2113; ribonucleoside-diphosphate reductase beta chain: Halru_2630, Halru_2733.
Step 4: dGDP => dGTP. ATP + dGDP <=> ADP + dGTP (R01857, EC 2.7.4.6). Catalysed by nucleoside-diphosphate kinase: Halru_1728.
Step 5: New starting compound: CDP => dCDP. dCDP + Thioredoxin disulfide + H2O <=> Thioredoxin + CDP (R02024, EC 1.17.4.1). Catalysed by ribonucleoside-diphosphate reductase alpha chain: Halru_2734, Halru_2113; ribonucleoside-diphosphate reductase beta chain: Halru_2630, Halru_2733.
Step 6: dCDP <=> dCTP. ATP + dCDP <=> ADP + dCTP (R02326, EC 2.7.4.6). Catalysed by nucleoside-diphosphate kinase: Halru_1728.
Step 7: New starting compound: UDP => dUDP. Reaction R02018 (Halru_2734, Halru_2113, Halru_2630, Halru_2733), as in step 1 of reaction sequence 1.
Step 8: dUDP <=> dUTP. Reaction R02331 (Halru_1728), as in step 2 of reaction sequence 1.

[Reaction sequence 4 (genes listed for only part of it)]
Step 1: L-Glutamine => Carbamoyl phosphate. 2 ATP + L-Glutamine + HCO3- + H2O <=> 2 ADP + Orthophosphate + L-Glutamate + Carbamoyl phosphate (R00575, EC 6.3.5.5). Catalysed by carbamoyl-phosphate synthase large subunit: Halru_2319; carbamoyl-phosphate synthase small subunit: Halru_0656.
Step 2: Carbamoyl phosphate => N-Carbamoyl-L-aspartate. Carbamoyl phosphate + L-Aspartate <=> Orthophosphate + N-Carbamoyl-L-aspartate (R01397, EC 2.1.3.2). Catalysed by aspartate carbamoyltransferase catalytic subunit: Halru_1411; aspartate carbamoyltransferase regulatory subunit: Halru_1410.
Step 3: N-Carbamoyl-L-aspartate <=> (S)-Dihydroorotate. Reaction R01993. No gene is listed for this step.
Step 4: (S)-Dihydroorotate <=> Orotate. (S)-Dihydroorotate + Quinone <=> Orotate + Hydroquinone (R01868, EC 1.3.5.2). Catalysed by dihydroorotate dehydrogenase: Halru_1598.
Step 5: Orotate + 5-Phospho-alpha-D-ribose 1-diphosphate <=> Orotidine 5'-phosphate. Orotidine 5'-phosphate + Diphosphate <=> Orotate + 5-Phospho-alpha-D-ribose 1-diphosphate (R01870, EC 2.4.2.10). Catalysed by orotate phosphoribosyltransferase: Halru_2248.
Step 6: Orotidine 5'-phosphate => UMP. Orotidine 5'-phosphate <=> UMP + CO2 (R00965, EC 4.1.1.23). Catalysed by orotidine-5'-phosphate decarboxylase: Halru_2078.

[Further reactions]
Uracil => UMP. UMP + Diphosphate <=> Uracil + 5-Phospho-alpha-D-ribose 1-diphosphate (R00966, EC 2.4.2.9). Catalysed by uracil phosphoribosyltransferase: Halru_3125.
UMP => Uridine. UMP + H2O <=> Uridine + Orthophosphate (R00963, EC 3.1.3.5, 3.1.3.-). Catalysed by 5'/3'-nucleotidase: Halru_0850; pyrimidine 5'-nucleotidase: Halru_3158; 5'-nucleotidase / UDP-sugar diphosphatase: Halru_0516.
Uridine <=> Uracil. Uridine + Orthophosphate <=> Uracil + alpha-D-Ribose 1-phosphate (R01876, EC 2.4.2.3). Catalysed by uridine phosphorylase: Halru_2165.
dUMP => dUDP. ATP + dUMP <=> ADP + dUDP (R02098, EC 2.7.4.9). Catalysed by dTMP kinase: Halru_0968.
dUMP => Deoxyuridine. dUMP + H2O <=> Deoxyuridine + Orthophosphate (R02102, EC 3.1.3.5, 3.1.3.-). Catalysed by 5'/3'-nucleotidase: Halru_0850; pyrimidine 5'-nucleotidase: Halru_3158; 5'-nucleotidase / UDP-sugar diphosphatase: Halru_0516.
Deoxyuridine <=> Uracil. Deoxyuridine + Orthophosphate <=> Uracil + 2-Deoxy-D-ribose 1-phosphate (R02484, EC 2.4.2.3). Catalysed by uridine phosphorylase: Halru_2165.
dTMP => Thymidine. dTMP + H2O <=> Thymidine + Orthophosphate (R01569, EC 3.1.3.5, 3.1.3.-). Catalysed by 5'/3'-nucleotidase: Halru_0850; pyrimidine 5'-nucleotidase: Halru_3158; 5'-nucleotidase / UDP-sugar diphosphatase: Halru_0516.
CMP => Cytidine. CMP + H2O <=> Cytidine + Orthophosphate (R00511, EC 3.1.3.5, 3.1.3.-). Catalysed by 5'/3'-nucleotidase: Halru_0850; pyrimidine 5'-nucleotidase: Halru_3158; 5'-nucleotidase / UDP-sugar diphosphatase: Halru_0516.
CMP <=> CDP. ATP + CMP <=> ADP + CDP (R00512, EC 2.7.4.25). Catalysed by CMP/dCMP kinase: Halru_2069.
dCMP => Deoxycytidine. dCMP + H2O <=> Deoxycytidine + Orthophosphate (R01664, EC 3.1.3.5, 3.1.3.-). Catalysed by 5'/3'-nucleotidase: Halru_0850; pyrimidine 5'-nucleotidase: Halru_3158; 5'-nucleotidase / UDP-sugar diphosphatase: Halru_0516.
dCMP <=> dCDP. ATP + dCMP <=> ADP + dCDP (R01665, EC 2.7.4.25). Catalysed by CMP/dCMP kinase: Halru_2069.
2'-Deoxy-5-hydroxymethylcytidine-5'-diphosphate => 2'-Deoxy-5-hydroxymethylcytidine-5'-triphosphate. 2'-Deoxy-5-hydroxymethylcytidine-5'-diphosphate + ATP <=> 2'-Deoxy-5-hydroxymethylcytidine-5'-triphosphate + ADP (R00139, EC 2.7.4.6). Catalysed by nucleoside-diphosphate kinase: Halru_1728.
Deoxycytidine => Deoxyuridine. Deoxycytidine + H2O <=> Deoxyuridine + Ammonia (R02485, EC 3.5.4.5). Catalysed by cytidine deaminase: Halru_2655, Halru_2163.
dCTP => dUTP. dCTP + H2O <=> dUTP + Ammonia (R02325, EC 3.5.4.13). Catalysed by dCTP deaminase: Halru_1159.
Cytidine => Uridine. Cytidine + H2O <=> Uridine + Ammonia (R01878, EC 3.5.4.5). Catalysed by cytidine deaminase: Halru_2655, Halru_2163.
3'-UMP => Uridine. 3'-UMP + H2O <=> Uridine + Orthophosphate (R01877, EC 3.1.3.6). Catalysed by 5'/3'-nucleotidase: Halru_0850.
3'-CMP => Cytidine. 3'-CMP + H2O <=> Cytidine + Orthophosphate (R02370, EC 3.1.3.6). Catalysed by 5'/3'-nucleotidase: Halru_0850.

Name of this pathway: Pyrimidine metabolism - Halovivax ruber
KEGG pathway hru00240
Class: Metabolism > Nucleotide metabolism

[Modules complete in this genome]
Pyrimidine ribonucleotide biosynthesis, UMP => UDP/UTP,CDP/CTP (M00052)
Deoxyribonucleotide biosynthesis, ADP/GDP/CDP/UDP => dATP/dGTP/dCTP/dUTP (M00053)
Pyrimidine deoxyribonucleotide biosynthesis, UDP => dTTP (M00938)
